Pyruvate metabolism in Mycoplasma putrefaciens KS1
Subsystem of EMBL GEMs Mycoplasma putrefaciens KS1, a genome-scale metabolic model of Mycoplasma putrefaciens KS1. It holds 7 reactions and 3 genes.
The model file names no subsystems; reactions are grouped by the subsystem or pathway that their identifiers have in BiGG, VMH, KEGG or MetaCyc, so a group may be only a fragment of its pathway.

1. Acetate kinase, EC 2.7.2.15
   Acetate + ATP <-> Acetyl phosphate + ADP  (cytosol)
   Genes: WP_014035264.1

2. Phosphotransacetylase, EC 2.3.1.8
   Acetyl-CoA + Phosphate <-> Acetyl phosphate + CoA  (cytosol)
   Genes: WP_014035265.1

3. Acetyl-CoA synthetase, EC 6.2.1.1
   Acetate + ATP + CoA -> Acetyl-CoA + AMP + Diphosphate  (cytosol)

4. Acetaldehyde dehydrogenase (acetylating), EC 1.2.1.10
   Acetaldehyde + CoA + NAD+ <-> Acetyl-CoA + H+ + NADH  (cytosol)

5. Oxaloacetate decarboxylase, EC 4.1.1.3
   H+ + Oxaloacetate -> CO2 + Pyruvate  (cytosol)

6. Alcohol dehydrogenase  reverse rxn  acetaldehyde   ethanol, EC 1.1.1.71
   Acetaldehyde + H+ + NADH -> Ethanol + NAD+  (cytosol)
   Genes: WP_043714059.1

7. Alcohol dehydrogenase (ethanol), EC 1.1.1.71
   Ethanol + NAD+ <-> Acetaldehyde + H+ + NADH  (cytosol)
   Genes: WP_043714059.1